AGORA2 Treponema medium ATCC 700293: Exchange/demand reaction
Organism: Treponema medium ATCC 700293
131 reactions and 106 genes.

1. Demand for ATP, Cytosolic (DM_atp_c_)
   ATP + H2O -> ADP + H+ + phosphate  (cytosol)

2. DNA replication (dreplication)
   -> DNA replication  (cytosol)
   Genes: HMPREF9195_RS05055 and unknown gene and HMPREF9195_RS06545 and HMPREF9195_RS08365 and (HMPREF9195_RS09880 or HMPREF9195_RS02495) and HMPREF9195_RS07610 and HMPREF9195_RS07605 and HMPREF9195_RS07570 and HMPREF9195_RS10360 and HMPREF9195_RS10900 and HMPREF9195_RS06590 and HMPREF9195_RS09195 and unknown gene and HMPREF9195_RS07730 and HMPREF9195_RS07945 and HMPREF9195_RS03925 and unknown gene and HMPREF9195_RS08865 and HMPREF9195_RS07735 and HMPREF9195_RS01750 and HMPREF9195_RS01090 and HMPREF9195_RS00045 and unknown gene

3. Protein biosynthesis (pbiosynthesis)
   -> Protein biosynthesis  (cytosol)
   Genes: HMPREF9195_RS06495 and HMPREF9195_RS10490 and HMPREF9195_RS01965 and HMPREF9195_RS12205 and HMPREF9195_RS06500 and HMPREF9195_RS00685 and (HMPREF9195_RS11080 or HMPREF9195_RS03275) and HMPREF9195_RS00660 and HMPREF9195_RS00260 and HMPREF9195_RS00335 and HMPREF9195_RS05460 and HMPREF9195_RS00325 and HMPREF9195_RS10460 and HMPREF9195_RS03105 and HMPREF9195_RS09435 and unknown gene and HMPREF9195_RS03110 and HMPREF9195_RS08110 and HMPREF9195_RS07900 and (HMPREF9195_RS07250 or HMPREF9195_RS08085) and HMPREF9195_RS07070 and HMPREF9195_RS04770 and HMPREF9195_RS08170 and HMPREF9195_RS03080 and HMPREF9195_RS09270 and HMPREF9195_RS03060 and HMPREF9195_RS04075 and HMPREF9195_RS03115 and HMPREF9195_RS09265 and HMPREF9195_RS03120 and HMPREF9195_RS06025 and unknown gene and HMPREF9195_RS03050 and HMPREF9195_RS04180 and HMPREF9195_RS06520 and HMPREF9195_RS07325 and HMPREF9195_RS03095 and unknown gene and HMPREF9195_RS03135 and HMPREF9195_RS12210 and HMPREF9195_RS03045 and HMPREF9195_RS05780 and HMPREF9195_RS01840 and HMPREF9195_RS06465 and HMPREF9195_RS05465 and (HMPREF9195_RS09275 or HMPREF9195_RS02875) and HMPREF9195_RS03040 and HMPREF9195_RS03075 and HMPREF9195_RS01960 and unknown gene and HMPREF9195_RS04775 and HMPREF9195_RS03130 and HMPREF9195_RS11035 and HMPREF9195_RS03065 and HMPREF9195_RS09875 and HMPREF9195_RS01550 and HMPREF9195_RS03025 and HMPREF9195_RS03030 and HMPREF9195_RS03195 and HMPREF9195_RS03100 and HMPREF9195_RS11510 and HMPREF9195_RS03015 and HMPREF9195_RS09890 and HMPREF9195_RS08150 and HMPREF9195_RS03055 and HMPREF9195_RS05715 and HMPREF9195_RS06490 and HMPREF9195_RS03090 and HMPREF9195_RS00355 and HMPREF9195_RS03125 and HMPREF9195_RS07400 and HMPREF9195_RS06515 and HMPREF9195_RS06395 and HMPREF9195_RS08095 and HMPREF9195_RS03070 and HMPREF9195_RS09885 and HMPREF9195_RS03085

4. RNA transcription (rtranscription)
   -> RNA transcription  (cytosol)
   Genes: unknown genes and HMPREF9195_RS00345 and HMPREF9195_RS08155 and HMPREF9195_RS00285 and HMPREF9195_RS06505 and unknown gene and (HMPREF9195_RS02015 or HMPREF9195_RS10895) and HMPREF9195_RS03020 and HMPREF9195_RS00915 and unknown gene and HMPREF9195_RS01835 and HMPREF9195_RS06510

Boundary reactions, cytosol, leaves the system: 2-(Hydroxymethyl)phenol; 4-Hydroxy-benzyl alcohol; 5-deoxyribose; L-homocysteine; KDO(2)-lipid IV(A) with laurate.

Boundary reactions, extracellular space, both ways: meso-2,6-Diaminoheptanedioate; 4-hydroxybenzoate; 5-Aminopentanoate; Valeric Acid; Acetate; Acetaldehyde; N-acetyl-D-glucosamine; Adenine; Adenosylcobalamin; L-alanine; L-alanyl-L-aspartate; L-alanyl-L-glutamine; L-alanyl-L-glutamate; L-alanylglycine; L-alanyl-L-histidine; L-alanyl-L-leucine; L-alanyl-L-threonine; D-Arabinose; L-arabinose; Arbutin; L-arginine; Arsenobetaine; L-aspartate; Biotin; Butyrate; calcium(2+); Cob(I)alamin; Cob(II)alamin; Cadmium; L-cysteinylglycine; Chloride; Carbon dioxide; Co2+; chromate; Cu2+; Gemcitabine; 2,2-Difluorodeoxyuridine; 2-deoxy-D-ribose; Ethanol; Fe2+; Fe3+; Folate; D-Fructose; Fumarate; D-Galactose; galactitol; D-Glucosamine; D-glucose; L-glutamate; Glutarate; Glycine; Glycyl-L-asparagine; Glycyl-L-aspartate; glycine betaine; Gly-Cys; Glycyl-L-glutamine; Glycyl-L-glutamate; Glycylleucine; Glycyl-L-methionine; Glycylphenylalanine; Glycylproline; Glycyl-L-tyrosine; proton; Water; Hg2+; L-histidine; Hypoxanthine; L-isoleucine; Indole; Chicory inulin; potassium; D-lactate; L-lactate; Lactulose; L-leucine; L-lysine; Maltose; Maltohexaose; maltotriose; D-Mannose; D-Methionine; L-methionine; L-methionyl-L-alanine; L-methionine-R-sulfoxide; L-Methionine Sulfoxide; magnesium; Mn2+; D-Mannitol; Menaquinone 7; Sodium; Nicotinate; Ammonium; O2; octadecanoate (n-C18:0); Ornithine; Lead; L-phenylalanine; Protoheme; hydrogenphosphate; (R)-Pantothenate; L-proline; Putrescine; Raffinose; D-ribose; Riboflavin; Salicin; D-glucitol; L-serine; Siroheme; sulfate; Spermidine; Succinate; Sucrose; Thiamin; Thymidine; Trehalose; L-tryptophan; tetradecanoate (n-C14:0); L-tyrosine; L-valine; Zinc.

Boundary reactions, cytosol, both ways: Produced biomass.